L-cysteine biosynthesis in Parasphingorhabdus marina DSM 22363

Class: Amino-acid biosynthesis. Proteins placed by automatic annotation (unreviewed entries).

Sub-pathway: L-cysteine from L-serine
Step 2 of 2: cysteine synthase (EC 2.5.1.47). Genes: SAMN02745824_2727 (A0A1N6G8X2)
  O-acetyl-L-serine + hydrogen sulfide = L-cysteine + acetate [RHEA:14829]
